Candidatus Kinetoplastibacterium blastocrithidii TCC012E
========================================================

Carbohydrate-active enzymes of this genome, by CAZy family (locus or protein name [GenBank protein]).
Taxonomy ID: 1208922
Lineage: cellular organisms; Bacteria; Pseudomonadota; Betaproteobacteria; Betaproteobacteria incertae sedis; Candidatus Kinetoplastibacterium; Candidatus Kinetoplastibacterium blastocrithidii
Glycoside Hydrolases (GH) in 2 proteins; GlycosylTransferases (GT) in 6 proteins; Carbohydrate Esterases (CE) in 1 proteins; Carbohydrate-Binding Modules (CBM) in 1 proteins

GH23+CBM50+CBM50 (1): BCUE_0018 [AGF50018.1]
GH103 (1): BCUE_0416 [AGF49624.1]
GT19 (1): BCUE_0569 [AGF49762.1]
GT28 (1): BCUE_0867 [AGF49995.1]
GT30 (1): BCUE_0132 [AGF50114.1]
GT51 (1): BCUE_0147 [AGF50124.1]
GT104 (1): BCUE_0401 [AGF49613.1]
GT119 (1): BCUE_0094 [AGF50084.1]
CE11 (1): BCUE_0862 (fragment) [AGF49991.1]